Histidine metabolism - Salinigranum rubrum
KEGG pathway srub00340
Organism: Salinigranum rubrum (Prokaryotes > Archaea > Methanobacteriota > Salinigranum)
The steps and any description are KEGG's general ones. This genome's genes are matched to them by orthology.
Class: Metabolism > Amino acid metabolism

Histidine degradation, histidine => N-formiminoglutamate => glutamate (module M00045, complete in this genome):
1. L-Histidine => Urocanate. L-Histidine <=> Urocanate + Ammonia (R01168, EC 4.3.1.3). Catalysed by histidine ammonia-lyase: hutH (C2R22_01010).
2. Urocanate => 4-Imidazolone-5-propanoate. 4-Imidazolone-5-propanoate <=> Urocanate + H2O (R02914, EC 4.2.1.49). Catalysed by urocanate hydratase: hutU (C2R22_00995).
3. 4-Imidazolone-5-propanoate => N-Formimino-L-glutamate. 4-Imidazolone-5-propanoate + H2O <=> N-Formimino-L-glutamate (R02288, EC 3.5.2.7). Catalysed by imidazolonepropionase: C2R22_01005.
4. N-Formimino-L-glutamate => N-Formyl-L-glutamate. Reaction R02286. No gene is listed for this step.
5. N-Formyl-L-glutamate => L-Glutamate. Reaction R00525. No gene is listed for this step.
* Alternative to steps 4-5: N-Formimino-L-glutamate => L-Glutamate. N-Formimino-L-glutamate + H2O <=> L-Glutamate + Formamide (R02285, EC 3.5.3.8). Catalysed by formiminoglutamase: hutG (C2R22_01000).

Histidine biosynthesis, PRPP => histidine (module M00026, partly present):
1. 5-Phospho-alpha-D-ribose 1-diphosphate <=> 1-(5-Phospho-D-ribosyl)-ATP. 1-(5-Phospho-D-ribosyl)-ATP + Diphosphate <=> ATP + 5-Phospho-alpha-D-ribose 1-diphosphate (R01071, EC 2.4.2.17). Catalysed by ATP phosphoribosyltransferase: C2R22_19450.
2. 1-(5-Phospho-D-ribosyl)-ATP => Phosphoribosyl-AMP. 1-(5-Phospho-D-ribosyl)-ATP + H2O <=> Phosphoribosyl-AMP + Diphosphate (R04035, EC 3.6.1.31). Catalysed by phosphoribosyl-ATP pyrophosphohydrolase: hisE (C2R22_01630).
3. Phosphoribosyl-AMP => 5-(5-Phospho-D-ribosylaminoformimino)-1-(5-phosphoribosyl)-imidazole-4-carboxamide. Phosphoribosyl-AMP + H2O <=> 5-(5-Phospho-D-ribosylaminoformimino)-1-(5-phosphoribosyl)-imidazole-4-carboxamide (R04037, EC 3.5.4.19). Catalysed by phosphoribosyl-AMP cyclohydrolase: C2R22_20735.
4. 5-(5-Phospho-D-ribosylaminoformimino)-1-(5-phosphoribosyl)-imidazole-4-carboxamide <=> N-(5'-Phospho-D-1'-ribulosylformimino)-5-amino-1-(5''-phospho-D-ribosyl)-4-imidazolecarboxamide (R04640, EC 5.3.1.16). Catalysed by phosphoribosylformimino-5-aminoimidazole carboxamide ribotide isomerase: C2R22_20715.
5. N-(5'-Phospho-D-1'-ribulosylformimino)-5-amino-1-(5''-phospho-D-ribosyl)-4-imidazolecarboxamide => D-erythro-1-(Imidazol-4-yl)glycerol 3-phosphate. N-(5'-Phospho-D-1'-ribulosylformimino)-5-amino-1-(5''-phospho-D-ribosyl)-4-imidazolecarboxamide + L-Glutamine <=> D-erythro-1-(Imidazol-4-yl)glycerol 3-phosphate + 1-(5'-Phosphoribosyl)-5-amino-4-imidazolecarboxamide + L-Glutamate (R04558, EC 4.3.2.10). Catalysed by imidazole glycerol-phosphate synthase subunit HisF: C2R22_06610; imidazole glycerol-phosphate synthase subunit HisH: C2R22_01575, C2R22_04710.
6. D-erythro-1-(Imidazol-4-yl)glycerol 3-phosphate => 3-(Imidazol-4-yl)-2-oxopropyl phosphate. D-erythro-1-(Imidazol-4-yl)glycerol 3-phosphate <=> 3-(Imidazol-4-yl)-2-oxopropyl phosphate + H2O (R03457, EC 4.2.1.19). Catalysed by imidazoleglycerol-phosphate dehydratase: C2R22_20710.
7. 3-(Imidazol-4-yl)-2-oxopropyl phosphate <=> L-Histidinol phosphate. Reaction R03243. No gene is listed for this step.
8. L-Histidinol phosphate => L-Histidinol. L-Histidinol phosphate + H2O <=> L-Histidinol + Orthophosphate (R03013, EC 3.1.3.15). Catalysed by histidinol-phosphatase (PHP family): C2R22_16160.
9. L-Histidinol => L-Histidinal. L-Histidinol + NAD+ <=> L-Histidinal + NADH + H+ (R03012, EC 1.1.1.23). Catalysed by histidinol dehydrogenase: hisD (C2R22_11920).
10. L-Histidinal => L-Histidine. L-Histidinal + H2O + NAD+ <=> L-Histidine + NADH + H+ (R01163, EC 1.1.1.23). Catalysed by histidinol dehydrogenase: hisD.

Further reactions:
* Imidazole-4-acetaldehyde => Imidazole-4-acetate. Imidazole-4-acetaldehyde + NAD+ + H2O <=> Imidazole-4-acetate + NADH + H+ (R04065, EC 1.2.1.3). Catalysed by aldehyde dehydrogenase (NAD+): C2R22_07570, C2R22_04295.

Modules complete in this genome:
* Histidine degradation, histidine => N-formiminoglutamate => glutamate (M00045)
